KDO(2)-lipid A biosynthesis in Rhodospirillum rubrum ATCC 11170

Class: Glycolipid biosynthesis. Proteins placed by automatic annotation (unreviewed entries).

Other members. Genes: acpP (Rru_A0417, Q2RXC3)
